A KEGG organism pathway
Organism: Meriones unguiculatus (Mongolian gerbil) (Eukaryotes > Animals > Mammals > Rodents)
Projected from a reference pathway through KEGG orthologs, so not all of it need apply to this organism.

Interactions and regulation (reference wiring, genes placed by orthology)
Tnf activates Tnfrsf1a.
Tnfrsf1a activates Nsmaf and Tradd.
Tradd activates Traf2.
Traf2 indirectly activates Sphk2/Sphk1.
Nsmaf activates Smpd2.
Peroxynitrite indirectly activates Smpd1.
Adenosine activates Adora1 group (Adora1, Adora3, Bdkrb2, Oprd1).
Adora1 group activates Gnai1/Gnai3/Gnai2.
Gnai1/Gnai3/Gnai2 activates Plcb2 group (Plcb2, Plcb3, Plcb1, 110563159 [PLCB]).
Plcb2 group indirectly activates Prkce.
Prkce activates Sphk2/Sphk1.
Fcer1a/Ms4a2/Fcer1g binds Fyn.
Fyn activates Gab2.
Gab2 activates Pik3cb group (Pik3cb, Pik3ca, Pik3cd, Pik3r2, Pik3r1, Pik3r3).
Pik3cb group activates Phosphatidylinositol-3,4,5-trisphosphate.
Phosphatidylinositol-3,4,5-trisphosphate activates Pld1/Pld2.
Pld1/Pld2 activates Sphk2/Sphk1.
N-Acylsphingosine activates Ctsd, Map3k5, Prkcz and Ppp2cb group (Ppp2cb, Ppp2ca, Ppp2r1b, Ppp2r1a, Ppp2r2c, Ppp2r2d, Ppp2r2a, Ppp2r2b, Ppp2r3b, Ppp2r3c, Ppp2r3a, Ppp2r5b, Ppp2r5d, Ppp2r5c, Ppp2r5a, Ppp2r5e).
Map3k5 activates Mapk8/Mapk9/Mapk10 and Mapk14 group (Mapk14, Mapk13, Mapk12, Mapk11).
Mapk14 group indirectly activates Bax.
Mapk14 group inhibits Akt2/Akt1/Akt3.
Akt2/Akt1/Akt3 activates Bcl2.
Bcl2 binds Tp53.
Mapk8/Mapk9/Mapk10 indirectly activates Bax.
Ctsd indirectly activates Bid.
Bid activates Bax.
Prkcz inhibits Akt2/Akt1/Akt3.
Ppp2cb group inhibits Akt2/Akt1/Akt3 and Bcl2 by dephosphorylation.
Kng1 activates Adora1 group.
Mapk3/Mapk1 activates Sphk2/Sphk1.
Sphingosine 1-phosphate activates S1pr1, S1pr2, S1pr3, S1pr4 and S1pr5.
S1pr2 activates Gnai1/Gnai3/Gnai2, Gnaq and Gna12/Gna13.
Gnai1/Gnai3/Gnai2 activates Hras group (Hras, Kras, Nras, 110544642 [NRAS]) and Pik3cb group.
Hras group activates Raf1.
Raf1 activates Map2k1/Map2k2 by phosphorylation.
Map2k1/Map2k2 activates Mapk3/Mapk1 by phosphorylation.
Pik3cb group activates Rac1/Rac2/Rac3.
Phosphatidylinositol-3,4,5-trisphosphate activates Pdpk1.
Pdpk1 activates Akt2/Akt1/Akt3.
Akt2/Akt1/Akt3 activates Nos3 by phosphorylation.
Nos3 activates Nitric oxide.
Plcb2 group activates D-myo-Inositol 1,4,5-trisphosphate and Diacylglycerol.
Diacylglycerol activates Prkca/Prkcb/Prkcg.
Gnaq activates Plcb2 group.
Gna12/Gna13 activates Rhoa/110540728 [RHOA].
Rhoa/110540728 [RHOA] activates Rock1/Rock2.
Rock1/Rock2 activates Pten and Nfkb1/Rela.
S1pr1 activates Gnai1/Gnai3/Gnai2.
S1pr5 activates Gnai1/Gnai3/Gnai2 and Gna12/Gna13.
S1pr3 activates Gnai1/Gnai3/Gnai2, Gnaq and Gna12/Gna13.
S1pr4 activates Gnai1/Gnai3/Gnai2 and Gna12/Gna13.

Genes
Sptlc3 (110551768): serine palmitoyltransferase 3 [K00654; EC 2.3.1.50]
Sptlc2 (110558393): serine palmitoyltransferase 2 [K00654; EC 2.3.1.50]
Sptlc1 (110566619): serine palmitoyltransferase 1 isoform X1 [K00654; EC 2.3.1.50]
Pik3cb (110548394): phosphatidylinositol 4,5-bisphosphate 3-kinase catalytic subunit beta isoform isoform X1 [K00922; EC 2.7.1.153]
Pik3ca (110556252): phosphatidylinositol 4,5-bisphosphate 3-kinase catalytic subunit alpha isoform [K00922; EC 2.7.1.153]
Pik3cd (110565112): phosphatidylinositol 4,5-bisphosphate 3-kinase catalytic subunit delta isoform isoform X1 [K00922; EC 2.7.1.153]
Pten (110561175): phosphatidylinositol 3,4,5-trisphosphate 3-phosphatase and dual-specificity protein phosphatase PTEN [K01110; EC 3.1.3.16, 3.1.3.48, 3.1.3.67]
Pld1 (110553679): phospholipase D1 isoform X1 [K01115; EC 3.1.4.4]
Pld2 (110557322): phospholipase D2 [K01115; EC 3.1.4.4]
Ctsd (110546566): cathepsin D [K01379; EC 3.4.23.5]
Acer1 (110546273): alkaline ceramidase 1 [K01441; EC 3.5.1.23]
Acer2 (110556138): alkaline ceramidase 2 isoform X1 [K01441; EC 3.5.1.23]
Sgpl1 (110558084): sphingosine-1-phosphate lyase 1 [K01634; EC 4.1.2.27]
Bax (110560658): apoptosis regulator BAX isoform X1 [K02159]
Bcl2 (110557800): apoptosis regulator Bcl-2 [K02161]
Nfkb1 (110558602): nuclear factor NF-kappa-B p105 subunit isoform X2 [K02580]
Pik3r2 (110549145): phosphatidylinositol 3-kinase regulatory subunit beta [K02649]
Pik3r1 (110553683): phosphatidylinositol 3-kinase regulatory subunit alpha isoform X1 [K02649]
Pik3r3 (110563512): phosphatidylinositol 3-kinase regulatory subunit gamma isoform X1 [K02649]
Prkca (110555335): protein kinase C alpha type [K02677; EC 2.7.11.13]
Hras (110553931): GTPase HRas isoform X1 [K02833]
Tnf (110560136): LOW QUALITY PROTEIN: tumor necrosis factor [K03156]
Tnfrsf1a (110548604): tumor necrosis factor receptor superfamily member 1A [K03158]
Tradd (110545551): tumor necrosis factor receptor type 1-associated DEATH domain protein [K03171]
Traf2 (110557003): TNF receptor-associated factor 2 isoform X1 [K03173; EC 2.3.2.27]
Ppp2r1b (110560607): serine/threonine-protein phosphatase 2A 65 kDa regulatory subunit A beta isoform isoform X1 [K03456]
Ppp2r1a (110565703): serine/threonine-protein phosphatase 2A 65 kDa regulatory subunit A alpha isoform [K03456]
Kng1 (110548116): kininogen-1 isoform X1 [K03898]
Bdkrb2 (110555920): B2 bradykinin receptor isoform X1 [K03916]
Oprd1 (110557183): delta-type opioid receptor [K04213]
Adora1 (110546745): adenosine receptor A1 [K04265]
Adora3 (110562097): adenosine receptor A3 [K04268]
S1pr1 (110561456): sphingosine 1-phosphate receptor 1 [K04288]
S1pr3 (110559070): sphingosine 1-phosphate receptor 3 [K04290]
S1pr2 (110557851): sphingosine 1-phosphate receptor 2 [K04292]
S1pr4 (110548536): sphingosine 1-phosphate receptor 4 [K04293]
S1pr5 (110555764): sphingosine 1-phosphate receptor 5 [K04295]
Gna12 (110554732): guanine nucleotide-binding protein subunit alpha-12 isoform X2 [K04346]
Ppp2r2c (110544846): protein phosphatase 2, regulatory subunit B, gamma isoform X2 [K04354]
Ppp2r2d (110549018): serine/threonine-protein phosphatase 2A 55 kDa regulatory subunit B delta isoform [K04354]
Ppp2r2a (110559335): serine/threonine-protein phosphatase 2A 55 kDa regulatory subunit B alpha isoform isoform X2 [K04354]
Ppp2r2b (110564033): serine/threonine-protein phosphatase 2A 55 kDa regulatory subunit B beta isoform isoform X1 [K04354]
Raf1 (110550814): RAF proto-oncogene serine/threonine-protein kinase isoform X2 [K04366; EC 2.7.11.1]
Map2k1 (110559000): dual specificity mitogen-activated protein kinase kinase 1 [K04368; EC 2.7.12.2]
Map2k2 (110555605): dual specificity mitogen-activated protein kinase kinase 2 isoform X1 [K04369; EC 2.7.12.2]
Mapk3 (110547978): mitogen-activated protein kinase 3 [K04371; EC 2.7.11.24]
Mapk1 (110553796): mitogen-activated protein kinase 1 isoform X2 [K04371; EC 2.7.11.24]
Ppp2cb (110548328): serine/threonine-protein phosphatase 2A catalytic subunit beta isoform [K04382; EC 3.1.3.16]
Ppp2ca (110549625): serine/threonine-protein phosphatase 2A catalytic subunit alpha isoform [K04382; EC 3.1.3.16]
Rac1 (110557417): ras-related C3 botulinum toxin substrate 1 isoform X1 [K04392]
Map3k5 (110554628): mitogen-activated protein kinase kinase kinase 5 isoform X1 [K04426; EC 2.7.11.25]
Mapk8 (110552285): mitogen-activated protein kinase 8 isoform X1 [K04440; EC 2.7.11.24]
Mapk9 (110557386): mitogen-activated protein kinase 9 isoform X1 [K04440; EC 2.7.11.24]
Mapk10 (110562875): mitogen-activated protein kinase 10 isoform X1 [K04440; EC 2.7.11.24]
Mapk14 (110546562): mitogen-activated protein kinase 14 isoform X1 [K04441; EC 2.7.11.24]
Mapk13 (110546585): mitogen-activated protein kinase 13 [K04441; EC 2.7.11.24]
Mapk12 (110549673): mitogen-activated protein kinase 12 [K04441; EC 2.7.11.24]
Mapk11 (110549680): mitogen-activated protein kinase 11 isoform X1 [K04441; EC 2.7.11.24]
Tp53 (110555127): cellular tumor antigen p53 isoform X1 [K04451]
Akt2 (110556719): RAC-beta serine/threonine-protein kinase isoform X1 [K04456; EC 2.7.11.1]
Akt1 (110558966): RAC-alpha serine/threonine-protein kinase [K04456; EC 2.7.11.1]
Akt3 (110564898): RAC-gamma serine/threonine-protein kinase isoform X1 [K04456; EC 2.7.11.1]
110540728: transforming protein RhoA-like isoform X1 [K04513]
Rhoa (110565123): transforming protein RhoA isoform X2 [K04513]
Rock1 (110564211): rho-associated protein kinase 1 isoform X1 [K04514; EC 2.7.11.39]
Gnai1 (110539607): guanine nucleotide-binding protein G(i) subunit alpha-1 [K04630]
Gnai3 (110545517): guanine nucleotide-binding protein G(i) subunit alpha-3 [K04630]
Gnai2 (110564775): guanine nucleotide-binding protein G(i) subunit alpha-2 [K04630]
Gnaq (110562511): guanine nucleotide-binding protein G(q) subunit alpha [K04634]
Gna13 (110560037): guanine nucleotide-binding protein subunit alpha-13 [K04639]
Cers1 (110549168): ceramide synthase 1 [K04710; EC 2.3.1.299]
Degs1 (110546668): sphingolipid delta(4)-desaturase DES1 isoform X1 [K04712; EC 1.14.19.17, 1.14.18.5]
Degs2 (110551777): sphingolipid delta(4)-desaturase/C4-monooxygenase DES2 isoform X1 [K04712; EC 1.14.19.17, 1.14.18.5]
110559919: sphingolipid delta(4)-desaturase DES1-like [K04712; EC 1.14.19.17, 1.14.18.5]
Sgms2 (110546451): phosphatidylcholine:ceramide cholinephosphotransferase 2 isoform X1 [K04714; EC 2.7.8.27, 2.7.8.48, 3.1.4.62]
Sgms1 (110558522): phosphatidylcholine:ceramide cholinephosphotransferase 1 isoform X2 [K04714; EC 2.7.8.27, 2.7.8.48, 3.1.4.62]
Sgpp1 (110557569): sphingosine-1-phosphate phosphatase 1 [K04716; EC 3.1.3.114]
Sgpp2 (110549410): sphingosine-1-phosphate phosphatase 2 [K04717; EC 3.1.3.114]
Sphk2 (110550495): sphingosine kinase 2 isoform X1 [K04718; EC 2.7.1.91]
Sphk1 (110564670): sphingosine kinase 1 isoform X5 [K04718; EC 2.7.1.91]
Bid (110546065): BH3-interacting domain death agonist isoform X2 [K04726]
Rela (110549347): transcription factor p65 isoform X1 [K04735]
Abcc1 (110561236): multidrug resistance-associated protein 1 isoform X3 [K05665; EC 7.6.2.3]
Fyn (110561016): tyrosine-protein kinase Fyn isoform X3 [K05703; EC 2.7.10.2]
Plcb2 (110550598): 1-phosphatidylinositol 4,5-bisphosphate phosphodiesterase beta-2 isoform X1 [K05858; EC 3.1.4.11]
Plcb3 (110551595): 1-phosphatidylinositol 4,5-bisphosphate phosphodiesterase beta-3 [K05858; EC 3.1.4.11]
Plcb1 (110555720): 1-phosphatidylinositol 4,5-bisphosphate phosphodiesterase beta-1 isoform X1 [K05858; EC 3.1.4.11]
110563159: 1-phosphatidylinositol 4,5-bisphosphate phosphodiesterase beta-4 isoform X1 [K05858; EC 3.1.4.11]
Pdpk1 (110553013): 3-phosphoinositide-dependent protein kinase 1 [K06276; EC 2.7.11.1]
Kras (110558913): GTPase KRas isoform X1 [K07827]
110544642: GTPase NRas [K07828]
Nras (110544765): GTPase NRas [K07828]
Rac2 (110548466): ras-related C3 botulinum toxin substrate 2 [K07860]
Rac3 (110548820): ras-related C3 botulinum toxin substrate 3 [K07861]
Fcer1g (110554451): high affinity immunoglobulin epsilon receptor subunit gamma [K07983]
Fcer1a (110565351): high affinity immunoglobulin epsilon receptor subunit alpha [K08089]
Ms4a2 (110564596): high affinity immunoglobulin epsilon receptor subunit beta isoform X1 [K08090]
Gab2 (110547318): GRB2-associated-binding protein 2 [K08091]
Ppp2r3b (110553748): serine/threonine-protein phosphatase 2A regulatory subunit B'' subunit beta [K11583]
Ppp2r3c (110559682): serine/threonine-protein phosphatase 2A regulatory subunit B'' subunit gamma [K11583]
Ppp2r3a (110565800): serine/threonine-protein phosphatase 2A regulatory subunit B'' subunit alpha isoform X1 [K11583]
Ppp2r5b (110549337): serine/threonine-protein phosphatase 2A 56 kDa regulatory subunit beta isoform isoform X1 [K11584]
Ppp2r5d (110550362): serine/threonine-protein phosphatase 2A 56 kDa regulatory subunit delta isoform isoform X1 [K11584]
Ppp2r5c (110553236): serine/threonine-protein phosphatase 2A 56 kDa regulatory subunit gamma isoform isoform X1 [K11584]
Ppp2r5a (110556971): serine/threonine-protein phosphatase 2A 56 kDa regulatory subunit alpha isoform [K11584]
Ppp2r5e (110557573): serine/threonine-protein phosphatase 2A 56 kDa regulatory subunit epsilon isoform isoform X1 [K11584]
Asah1 (110558780): acid ceramidase isoform X1 [K12348; EC 3.5.1.23]
Asah2 (110558525): neutral ceramidase isoform X1 [K12349; EC 3.5.1.23]
Smpd1 (110559577): sphingomyelin phosphodiesterase [K12350; EC 3.1.4.12]
Smpd2 (110555436): sphingomyelin phosphodiesterase 2 isoform X1 [K12351; EC 3.1.4.12]
Nos3 (110562552): nitric oxide synthase 3 isoform X1 [K13242; EC 1.14.13.39]
Rock2 (110541556): rho-associated protein kinase 2 [K17388; EC 2.7.11.39]
Prkce (110552342): protein kinase C epsilon type isoform X1 [K18050; EC 2.7.11.13]
Prkcz (110559875): protein kinase C zeta type isoform X3 [K18952; EC 2.7.11.13]
Nsmaf (110566127): factor associated with neutral sphingomyelinase activation [K18953]
Prkcb (110559612): protein kinase C beta type isoform X1 [K19662; EC 2.7.11.13]
Prkcg (110556016): protein kinase C gamma type [K19663; EC 2.7.11.13]
Cers5 (110547416): ceramide synthase 5 isoform X1 [K23727; EC 2.3.1.291]
Cers6 (110547789): ceramide synthase 6 isoform X1 [K23727; EC 2.3.1.291]
Cers2 (110560786): ceramide synthase 2 isoform X1 [K24621; EC 2.3.1.297]
Cers3 (110546438): ceramide synthase 3 [K24622; EC 2.3.1.297, 2.3.1.298]
Sptssb (110555060): serine palmitoyltransferase small subunit [K26384]
Sptssa (110564998): serine palmitoyltransferase small subunit [K26384]

Name of this pathway: Sphingolipid signaling pathway - Meriones unguiculatus (Mongolian gerbil)
KEGG pathway mun04071
Class: Environmental Information Processing > Signal transduction
